Alanine, aspartate and glutamate metabolism - Camelus dromedarius (Arabian camel)
KEGG pathway cdk00250
Organism: Camelus dromedarius (Arabian camel) (Eukaryotes > Animals > Mammals > Artiodactyla)
Derived from the reference map by orthology, which does not show that the pathway is active here.
Class: Metabolism > Amino acid metabolism

GABA (gamma-Aminobutyrate) shunt (module M00027, complete in this genome)
1) L-Glutamate => 4-Aminobutanoate. L-Glutamate <=> 4-Aminobutanoate + CO2 (R00261, EC 4.1.1.15). Catalysed by glutamate decarboxylase: 105089013, GAD1 (105091082), GAD2 (105102071).
2) 4-Aminobutanoate <=> Succinate semialdehyde. 4-Aminobutanoate + 2-Oxoglutarate <=> Succinate semialdehyde + L-Glutamate (R01648, EC 2.6.1.19). Catalysed by 4-aminobutyrate aminotransferase / (S)-3-amino-2-methylpropionate transaminase: ABAT (105098591).
3) Succinate semialdehyde => Succinate. Succinate semialdehyde + NAD+ + H2O <=> Succinate + NADH + H+ (R00713, EC 1.2.1.24). Catalysed by succinate-semialdehyde dehydrogenase: ALDH5A1 (105089130).

Further reactions
L-Glutamate <=> Ammonia + 2-Oxoglutarate. L-Glutamate + NAD+ + H2O <=> 2-Oxoglutarate + Ammonia + NADH + H+ (R00243, EC 1.4.1.3). Catalysed by glutamate dehydrogenase (NAD(P)+): GLUD1 (105100362), 105086657.
L-Glutamate <=> Ammonia + 2-Oxoglutarate. L-Glutamate + NADP+ + H2O <=> 2-Oxoglutarate + Ammonia + NADPH + H+ (R00248, EC 1.4.1.3). Catalysed by glutamate dehydrogenase (NAD(P)+): GLUD1, 105086657.
L-Glutamate => L-Glutamine. ATP + L-Glutamate + Ammonia <=> ADP + Orthophosphate + L-Glutamine (R00253, EC 6.3.1.2). Catalysed by glutamine synthetase: GLUL (105096240).
L-Glutamine => Ammonia + L-Glutamate. L-Glutamine + H2O <=> L-Glutamate + Ammonia (R00256, EC 3.5.1.2, 6.3.5.5). Catalysed by glutaminase: GLS (105088784), GLS2 (105086356); carbamoyl-phosphate synthase / aspartate carbamoyltransferase / dihydroorotase: CAD (105098535).
Ammonia => Carbamoyl phosphate. 2 ATP + Ammonia + CO2 + H2O <=> 2 ADP + Orthophosphate + Carbamoyl phosphate (R00149, EC 6.3.4.16). Catalysed by carbamoyl-phosphate synthase (ammonia): CPS1 (105101586).
L-Glutamine => Carbamoyl phosphate. 2 ATP + L-Glutamine + HCO3- + H2O <=> 2 ADP + Orthophosphate + L-Glutamate + Carbamoyl phosphate (R00575, EC 6.3.5.5). Catalysed by carbamoyl-phosphate synthase / aspartate carbamoyltransferase / dihydroorotase: CAD.
2-Oxoglutaramate => 2-Oxoglutarate. 2-Oxoglutaramate + H2O <=> 2-Oxoglutarate + Ammonia (R00269, EC 3.5.1.3). Catalysed by omega-amidase: NIT2 (105087731).
L-Glutamine => D-Glucosamine 6-phosphate. L-Glutamine + D-Fructose 6-phosphate <=> L-Glutamate + D-Glucosamine 6-phosphate (R00768, EC 2.6.1.16). Catalysed by glutamine---fructose-6-phosphate transaminase (isomerizing): GFPT1 (105088914), GFPT2 (105100624).
(S)-1-Pyrroline-5-carboxylate <=> L-Glutamate. (S)-1-Pyrroline-5-carboxylate + NAD+ + 2 H2O <=> L-Glutamate + NADH + H+ (R00707, EC 1.2.1.88). Catalysed by 1-pyrroline-5-carboxylate dehydrogenase: ALDH4A1 (105103987).
(S)-1-Pyrroline-5-carboxylate <=> L-Glutamate. (S)-1-Pyrroline-5-carboxylate + NADP+ + 2 H2O <=> L-Glutamate + NADPH + H+ (R00708, EC 1.2.1.88). Catalysed by 1-pyrroline-5-carboxylate dehydrogenase: ALDH4A1.
Citrate => beta-Citryl-L-glutamate. ATP + Citrate + L-Glutamate <=> ADP + Orthophosphate + beta-Citryl-L-glutamate (R10677, EC 6.3.1.17). Catalysed by beta-citrylglutamate/N-acetylaspartylglutamate synthase: RIMKLB (105098170).
L-Alanine <=> Pyruvate. L-Alanine + 2-Oxoglutarate <=> Pyruvate + L-Glutamate (R00258, EC 2.6.1.2). Catalysed by alanine transaminase: GPT (105104985), GPT2 (105091190).
L-Alanine => Pyruvate. L-Alanine + Glyoxylate <=> Pyruvate + Glycine (R00369, EC 2.6.1.44). Catalysed by alanine-glyoxylate transaminase / (R)-3-amino-2-methylpropionate-pyruvate transaminase: AGXT2 (105087007); alanine-glyoxylate transaminase / serine-glyoxylate transaminase / serine-pyruvate transaminase: AGXT (105096182).
2-Oxosuccinamate => Oxaloacetate. 2-Oxosuccinamate + H2O <=> Oxaloacetate + Ammonia (R00348, EC 3.5.1.3). Catalysed by omega-amidase: NIT2.
L-Aspartate <=> Oxaloacetate. L-Aspartate + 2-Oxoglutarate <=> Oxaloacetate + L-Glutamate (R00355, EC 2.6.1.1). Catalysed by aspartate aminotransferase, cytoplasmic: GOT1 (105084303), GOT1L1 (105089941); aspartate aminotransferase, mitochondrial: GOT2 (105093792).
L-Aspartate => Oxaloacetate. L-Aspartate + H2O + Oxygen <=> Oxaloacetate + Ammonia + Hydrogen peroxide (R00357, EC 1.4.3.2). Catalysed by L-amino-acid oxidase: 105094151, IL4I1 (105100234), 105090941.
D-Aspartate => Oxaloacetate. D-Aspartate + H2O + Oxygen <=> Oxaloacetate + Ammonia + Hydrogen peroxide (R00359, EC 1.4.3.1). Catalysed by D-aspartate oxidase: DDO (105097102).
L-Asparagine => L-Aspartate. L-Asparagine + H2O <=> L-Aspartate + Ammonia (R00485, EC 3.5.1.1). Catalysed by L-asparaginase / beta-aspartyl-peptidase: ASRGL1 (105091484).
L-Aspartate => N-Acetyl-L-aspartate. Acetyl-CoA + L-Aspartate <=> CoA + N-Acetyl-L-aspartate (R00487, EC 2.3.1.17). Catalysed by aspartate N-acetyltransferase: ASPNAT (105100865).
N-Acetyl-L-aspartate => L-Aspartate. N-Acetyl-L-aspartate + H2O <=> Acetate + L-Aspartate (R00488, EC 3.5.1.15). Catalysed by aspartoacylase: 116157879, 105106230, 105106295.
L-Aspartate <=> L-Asparagine. ATP + L-Aspartate + L-Glutamine + H2O <=> AMP + Diphosphate + L-Asparagine + L-Glutamate (R00578, EC 6.3.5.4). Catalysed by asparagine synthase (glutamine-hydrolysing): ASNS (105088714).
L-Aspartate => N6-(1,2-Dicarboxyethyl)-AMP. GTP + IMP + L-Aspartate <=> GDP + Orthophosphate + N6-(1,2-Dicarboxyethyl)-AMP (R01135, EC 6.3.4.4). Catalysed by adenylosuccinate synthase: ADSS2 (105099442), ADSS1 (105104841).
N6-(1,2-Dicarboxyethyl)-AMP => Fumarate. N6-(1,2-Dicarboxyethyl)-AMP <=> Fumarate + AMP (R01083, EC 4.3.2.2). Catalysed by adenylosuccinate lyase: ADSL (105091922).
L-Aspartate => N-Carbamoyl-L-aspartate. Carbamoyl phosphate + L-Aspartate <=> Orthophosphate + N-Carbamoyl-L-aspartate (R01397, EC 2.1.3.2). Catalysed by carbamoyl-phosphate synthase / aspartate carbamoyltransferase / dihydroorotase: CAD.
L-Aspartate => N-(L-Arginino)succinate. ATP + L-Citrulline + L-Aspartate <=> AMP + Diphosphate + N-(L-Arginino)succinate (R01954, EC 6.3.4.5). Catalysed by argininosuccinate synthase: ASS1 (105092532).
N-(L-Arginino)succinate => Fumarate. N-(L-Arginino)succinate <=> Fumarate + L-Arginine (R01086, EC 4.3.2.1). Catalysed by argininosuccinate lyase: ASL (105089700).
N-Acetyl-L-aspartate => N-Acetylaspartylglutamate. ATP + N-Acetyl-L-aspartate + L-Glutamate <=> ADP + Orthophosphate + N-Acetylaspartylglutamate (R10678, EC 6.3.2.41, 6.3.2.42). Catalysed by beta-citrylglutamate/N-acetylaspartylglutamate synthase: RIMKLB; N-acetylaspartylglutamate/N-acetylaspartylglutamylglutamate synthase: RIMKLA (105105491).
N-Acetylaspartylglutamate => N-Acetyl-L-aspartate. N-Acetylaspartylglutamate + H2O <=> N-Acetyl-L-aspartate + L-Glutamate (R10687, EC 3.4.17.21). Catalysed by glutamate carboxypeptidase II (folate hydrolase 1): FOLH1 (105088594).
N-Acetylaspartylglutamate => N-Acetylaspartylglutamylglutamate. ATP + N-Acetylaspartylglutamate + L-Glutamate <=> ADP + Orthophosphate + N-Acetylaspartylglutamylglutamate (R10693, EC 6.3.2.42). Catalysed by N-acetylaspartylglutamate/N-acetylaspartylglutamylglutamate synthase: RIMKLA.
N-Acetylaspartylglutamylglutamate => N-Acetylaspartylglutamate. N-Acetylaspartylglutamylglutamate + H2O <=> N-Acetylaspartylglutamate + L-Glutamate (R10688, EC 3.4.17.21). Catalysed by glutamate carboxypeptidase II (folate hydrolase 1): FOLH1.

Compounds on the reference map, across all species
Ammonia; Pyruvate; L-Glutamate; 2-Oxoglutarate; Oxaloacetate; L-Alanine; Succinate; L-Aspartate; L-Glutamine; Fumarate; L-Asparagine; Citrate; Carbamoyl phosphate; Succinate semialdehyde; 4-Aminobutanoate; D-Glucosamine 6-phosphate; D-Aspartate; N-Carbamoyl-L-aspartate; 2-Oxoglutaramate; N-Acetyl-L-aspartate; 2-Oxosuccinamate; 5-Phosphoribosylamine; N-(L-Arginino)succinate; N6-(1,2-Dicarboxyethyl)-AMP; (S)-1-Pyrroline-5-carboxylate; N-Acetylaspartylglutamate; beta-Citryl-L-glutamate; N-Acetylaspartylglutamylglutamate

Modules complete in this genome
GABA (gamma-Aminobutyrate) shunt (M00027)

Related pathways
Glycolysis / Gluconeogenesis; Citrate cycle (TCA cycle); Arginine biosynthesis; Purine metabolism; Pyrimidine metabolism; Glycine, serine and threonine metabolism; Arginine and proline metabolism; Histidine metabolism; beta-Alanine metabolism; D-Amino acid metabolism; Glutathione metabolism; Amino sugar and nucleotide sugar metabolism; Pyruvate metabolism; Glyoxylate and dicarboxylate metabolism; Butanoate metabolism; Nicotinate and nicotinamide metabolism; Pantothenate and CoA biosynthesis; Porphyrin metabolism; Nitrogen metabolism
